7,8-dihydroneopterin triphosphate biosynthesis in Azospirillum palustre

Class: Cofactor biosynthesis. Proteins placed by automatic annotation (unreviewed entries).

Sub-pathway: 7,8-dihydroneopterin triphosphate from GTP
Step 1 of 1: GTP cyclohydrolase I (EC 3.5.4.16). Genes: folE (CRT60_35045, A0A2B8BB89)
  GTP + H2O = 7,8-dihydroneopterin 3'-triphosphate + formate + H(+) [RHEA:17473]
